Organism: Planktothrix rubescens CCAP 1459/22. Proteins placed by automatic annotation (unreviewed entries).

Sub-pathway: (S)-tetrahydrodipicolinate from L-aspartate
Step 1 of 4: aspartate kinase (EC 2.7.2.4). Genes: PLAN_160009 (A0A6J7ZJ84)
  L-aspartate + ATP = 4-phospho-L-aspartate + ADP [RHEA:23776]
Step 2 of 4: aspartate-semialdehyde dehydrogenase (EC 1.2.1.11). Genes: asd (PLAN_30486, A0A6J7ZM48)
  L-aspartate 4-semialdehyde + phosphate + NADP(+) = 4-phospho-L-aspartate + NADPH + H(+) [RHEA:24284]
Step 3 of 4: 4-hydroxy-tetrahydrodipicolinate synthase (EC 4.3.3.7). Genes: dapA (PLAN_30487, A0A6J7ZLI3)
  L-aspartate 4-semialdehyde + pyruvate = (2S,4S)-4-hydroxy-2,3,4,5-tetrahydrodipicolinate + H2O + H(+) [RHEA:34171]
Step 4 of 4: 4-hydroxy-tetrahydrodipicolinate reductase (EC 1.17.1.8). Genes: dapB (PLAN_30112, A0A6J7ZG34)
  (S)-2,3,4,5-tetrahydrodipicolinate + NADP(+) + H2O = (2S,4S)-4-hydroxy-2,3,4,5-tetrahydrodipicolinate + NADPH + H(+) [RHEA:35331]
  (S)-2,3,4,5-tetrahydrodipicolinate + NAD(+) + H2O = (2S,4S)-4-hydroxy-2,3,4,5-tetrahydrodipicolinate + NADH + H(+) [RHEA:35323]

Sub-pathway: LL-2,6-diaminopimelate from (S)-tetrahydrodipicolinate (aminotransferase route)
Step 1 of 1: LL-diaminopimelate aminotransferase (EC 2.6.1.83). Genes: dapL (PLAN_120281, A0A6J7ZH39)
  (2S,6S)-2,6-diaminopimelate + 2-oxoglutarate = (S)-2,3,4,5-tetrahydrodipicolinate + L-glutamate + H2O + H(+) [RHEA:23988]

Sub-pathway: DL-2,6-diaminopimelate from LL-2,6-diaminopimelate
Step 1 of 1: diaminopimelate epimerase (EC 5.1.1.7). Genes: dapF (PLAN_70437, A0A6J7ZU55)
  (2S,6S)-2,6-diaminopimelate = meso-2,6-diaminopimelate [RHEA:15393]

Sub-pathway: L-lysine from DL-2,6-diaminopimelate
Step 1 of 1: diaminopimelate decarboxylase (EC 4.1.1.20). Genes: lysA (PLAN_30308, A0A6J7ZKA3)
  meso-2,6-diaminopimelate + H(+) = L-lysine + CO2 [RHEA:15101]

Pathway: L-lysine biosynthesis via DAP pathway (amino-acid biosynthesis) in Planktothrix rubescens CCAP 1459/22.
